# Toxoplasmosis - Herpailurus yagouaroundi (jaguarundi)
KEGG pathway pyu05145
Organism: Herpailurus yagouaroundi (jaguarundi) (Eukaryotes > Animals > Mammals > Carnivora)
Derived from the reference map by orthology, which does not show that the pathway is active here.
Class: Human Diseases > Infectious disease: parasitic

Interactions and regulation (reference wiring, genes placed by orthology):
IFNG binds IFNGR1/IFNGR2.
IFNGR1/IFNGR2 binds JAK1/JAK2.
JAK1/JAK2 activates STAT1 by phosphorylation.
STAT1 activates CIITA.
STAT1 induces expression of IRGM and NOS2.
CIITA induces expression of 121021858 [MHC2] group (121021858 [MHC2], 121023070 [MHC2], 121026708 [MHC2], 121026710 [MHC2], 121026711 [MHC2], 121029254 [MHC2], 121029256 [MHC2], 121029263 [MHC2], 121029264 [MHC2], 121029266 [MHC2], 121029268 [MHC2], 121029269 [MHC2]).
LY96 binds TLR4.
TLR4 activates MYD88.
MYD88 activates IRAK1/IRAK4.
IRAK1/IRAK4 activates TRAF6.
TRAF6 activates the complex of TAB1/TAB2 + MAP3K7.
SOCS1 inhibits JAK1/JAK2 by binding.
LAMC1 group (LAMC1, LAMB1, LAMA2, LAMA1, LAMA5, LAMA3, LAMA4, LAMB2, LAMB3, LAMB4, LAMC2, LAMC3) binds ITGA6/ITGB1.
HSPA1L group (HSPA1L, HSPA8, 121011871 [HSPA1_6_8], 121025238 [HSPA1_6_8], 121026457 [HSPA1_6_8], 121026473 [HSPA1_6_8], 121030939 [HSPA1_6_8], 121036101 [HSPA1_6_8]) binds 121026443 [TLR2]/121026463 [TLR2].
121026443 [TLR2]/121026463 [TLR2] activates MYD88.
MAP3K7 activates MAP2K3/MAP2K6 and CHUK/IKBKB/IKBKG by phosphorylation.
MAP3K7 indirectly activates MAPK9/MAPK10/MAPK8 and MAPK3/MAPK1 by phosphorylation.
MAP2K3/MAP2K6 activates MAPK11 group (MAPK11, MAPK14, MAPK13, MAPK12) by phosphorylation.
CHUK/IKBKB/IKBKG phosphorylates NFKBIA/NFKBIB.
NFKBIA/NFKBIB dissociates from NFKB1/RELA.
NFKB1/RELA induces expression of NOS2, IL12A/IL12B, TNF, BCL2/BCL2L1 and BIRC2 group (BIRC2, XIAP, BIRC7, 121020751 [BIRC2_3]).
BIRC2 group inhibits CASP9 and CASP3.
CASP9 activates CASP3.
TNF binds TNFRSF1A.
TNFRSF1A indirectly activates CASP8.
CASP8 activates CASP3.
CD40LG binds CD40.
CD40 indirectly induces expression of IL12A/IL12B.
GNAI2 group (GNAI2, GNAI3, GNAI1, GNAO1) indirectly activates PIK3CG/PIK3R5/PIK3R6.
PIK3CG/PIK3R5/PIK3R6 activates PDPK1 via Phosphatidylinositol-3,4,5-trisphosphate.
PDPK1 activates AKT2/AKT3/AKT1 by phosphorylation.
AKT2/AKT3/AKT1 inhibits BAD by phosphorylation.
CYCS group (CYCS, 121030343 [CYC], 121034013 [CYC], 121034919 [CYC]) activates CASP9.
GNAI2 group indirectly induces expression of IL12A/IL12B.
ALOX5 is linked to Lipoxin A4 (relation type not given).
IL10 binds IL10RA/IL10RB.
IL10RA/IL10RB binds JAK1/TYK2.
JAK1/TYK2 activates STAT3 by phosphorylation.
STAT3 indirectly represses expression of IL12A/IL12B.

Genes:
ALOX5 (121036944): polyunsaturated fatty acid 5-lipoxygenase isoform X1 [K00461; EC 1.13.11.34]
BAD (121023947): bcl2-associated agonist of cell death [K02158]
BCL2 (121032687): apoptosis regulator Bcl-2 [K02161]
CASP3 (121039672): caspase-3 isoform X1 [K02187; EC 3.4.22.56]
NFKB1 (121031875): nuclear factor NF-kappa-B p105 subunit isoform X1 [K02580]
NFKBIB (121011486): NF-kappa-B inhibitor beta isoform X1 [K02581]
TNF (121022312): tumor necrosis factor [K03156]
TNFRSF1A (121021982): tumor necrosis factor receptor superfamily member 1A isoform X1 [K03158]
CD40 (121012094): tumor necrosis factor receptor superfamily member 5 isoform X1 [K03160]
CD40LG (121025809): CD40 ligand [K03161]
TRAF6 (121043535): TNF receptor-associated factor 6 [K03175; EC 2.3.2.27]
121011871: LOW QUALITY PROTEIN: heat shock cognate 71 kDa protein-like [K03283]
HSPA1L (121022360): heat shock 70 kDa protein 1-like [K03283]
121025238: heat shock cognate 71 kDa protein-like [K03283]
121026457: heat shock 70 kDa protein 1 [K03283]
121026473: heat shock 70 kDa protein 1 [K03283]
121030939: LOW QUALITY PROTEIN: heat shock cognate 71 kDa protein-like [K03283]
HSPA8 (121035557): heat shock cognate 71 kDa protein [K03283]
121036101: LOW QUALITY PROTEIN: heat shock cognate 71 kDa protein-like [K03283]
MAPK3 (121022226): mitogen-activated protein kinase 3 [K04371; EC 2.7.11.24]
MAPK1 (121023018): mitogen-activated protein kinase 1 [K04371; EC 2.7.11.24]
CASP8 (121030909): caspase-8 [K04398; EC 3.4.22.61]
CASP9 (121021539): caspase-9 isoform X1 [K04399; EC 3.4.22.62]
TAB1 (121040322): TGF-beta-activated kinase 1 and MAP3K7-binding protein 1 isoform X1 [K04403]
TAB2 (121013336): TGF-beta-activated kinase 1 and MAP3K7-binding protein 2 [K04404]
MAP3K7 (121029788): mitogen-activated protein kinase kinase kinase 7 isoform X1 [K04427; EC 2.7.11.25]
MAP2K3 (121015779): dual specificity mitogen-activated protein kinase kinase 3 [K04432; EC 2.7.12.2]
MAP2K6 (121015350): dual specificity mitogen-activated protein kinase kinase 6 isoform X1 [K04433; EC 2.7.12.2]
MAPK9 (121010516): mitogen-activated protein kinase 9 isoform X1 [K04440; EC 2.7.11.24]
MAPK10 (121033019): mitogen-activated protein kinase 10 isoform X1 [K04440; EC 2.7.11.24]
MAPK8 (121036923): mitogen-activated protein kinase 8 isoform X1 [K04440; EC 2.7.11.24]
MAPK11 (121024845): mitogen-activated protein kinase 11 [K04441; EC 2.7.11.24]
MAPK14 (121029354): mitogen-activated protein kinase 14 isoform X1 [K04441; EC 2.7.11.24]
MAPK13 (121029356): mitogen-activated protein kinase 13 isoform X1 [K04441; EC 2.7.11.24]
MAPK12 (121040120): mitogen-activated protein kinase 12 [K04441; EC 2.7.11.24]
JAK2 (121013707): tyrosine-protein kinase JAK2 isoform X1 [K04447; EC 2.7.10.2]
AKT2 (121011444): RAC-beta serine/threonine-protein kinase isoform X1 [K04456; EC 2.7.11.1]
AKT3 (121015111): RAC-gamma serine/threonine-protein kinase isoform X1 [K04456; EC 2.7.11.1]
AKT1 (121032358): RAC-alpha serine/threonine-protein kinase isoform X1 [K04456; EC 2.7.11.1]
CHUK (121037105): inhibitor of nuclear factor kappa-B kinase subunit alpha isoform X1 [K04467; EC 2.7.11.10]
GNAO1 (121045329): guanine nucleotide-binding protein G(o) subunit alpha [K04534]
BCL2L1 (121012341): bcl-2-like protein 1 [K04570]
GNAI2 (121011233): guanine nucleotide-binding protein G(i) subunit alpha-2 [K04630]
GNAI3 (121027636): guanine nucleotide-binding protein G(i) subunit alpha-3 [K04630]
GNAI1 (121028803): guanine nucleotide-binding protein G(i) subunit alpha-1 [K04630]
IFNG (121041076): interferon gamma [K04687]
STAT3 (121045024): signal transducer and activator of transcription 3 isoform X1 [K04692]
SOCS1 (121019519): suppressor of cytokine signaling 1 [K04694]
XIAP (121025478): E3 ubiquitin-protein ligase XIAP [K04725; EC 2.3.2.27]
MYD88 (121033462): myeloid differentiation primary response protein MyD88 [K04729]
IRAK1 (121025099): interleukin-1 receptor-associated kinase 1 isoform X1 [K04730; EC 2.7.11.1]
IRAK4 (121038701): interleukin-1 receptor-associated kinase 4 isoform X1 [K04733; EC 2.7.11.1]
NFKBIA (121031656): NF-kappa-B inhibitor alpha [K04734]
RELA (121023959): transcription factor p65 [K04735]
IFNGR1 (121013404): interferon gamma receptor 1 [K05132]
IFNGR2 (121035991): interferon gamma receptor 2 [K05133]
IL10RA (121035453): interleukin-10 receptor subunit alpha isoform X1 [K05134]
IL10RB (121035997): interleukin-10 receptor subunit beta [K05135]
LY96 (121038111): lymphocyte antigen 96 [K05400]
IL12A (121033922): interleukin-12 subunit alpha isoform X1 [K05406]
IL12B (121010131): interleukin-12 subunit beta isoform X1 [K05425]
IL10 (121022407): interleukin-10 [K05443]
LAMC1 (121011824): laminin subunit gamma-1 [K05635]
LAMB1 (121028897): laminin subunit beta-1 [K05636]
LAMA2 (121013479): laminin subunit alpha-2 [K05637]
LAMA1 (121033166): laminin subunit alpha-1 [K05637]
ITGB1 (121014630): integrin beta-1 isoform X1 [K05719]
LAMA5 (121019932): laminin subunit alpha-5 [K06240]
LAMA3 (121033084): laminin subunit alpha-3 isoform X1 [K06240]
LAMA4 (121029920): laminin subunit alpha-4 isoform X1 [K06241]
LAMB2 (121011180): laminin subunit beta-2 isoform X1 [K06243]
LAMB3 (121011719): laminin subunit beta-3 [K06244]
LAMB4 (121028898): laminin subunit beta-4 [K06245]
LAMC2 (121011826): laminin subunit gamma-2 [K06246]
LAMC3 (121034375): laminin subunit gamma-3 [K06247]
PDPK1 (121019662): 3-phosphoinositide-dependent protein kinase 1 isoform X1 [K06276; EC 2.7.11.1]
ITGA6 (121030700): integrin alpha-6 isoform X1 [K06485]
121021858: HLA class II histocompatibility antigen, DR alpha chain [K06752]
121023070: HLA class II histocompatibility antigen, DR alpha chain-like [K06752]
121026708: DLA class II histocompatibility antigen, DR-1 beta chain-like [K06752]
121026710: HLA class II histocompatibility antigen, DR beta 5 chain-like [K06752]
121026711: DLA class II histocompatibility antigen, DR-1 beta chain-like [K06752]
121029254: DLA class II histocompatibility antigen, DR-1 beta chain-like [K06752]
121029256: HLA class II histocompatibility antigen, DO beta chain-like isoform X1 [K06752]
121029263: HLA class II histocompatibility antigen, DM beta chain isoform X1 [K06752]
121029264: HLA class II histocompatibility antigen, DM alpha chain [K06752]
121029266: HLA class II histocompatibility antigen, DO alpha chain [K06752]
121029268: HLA class II histocompatibility antigen, DP beta 1 chain [K06752]
121029269: LOW QUALITY PROTEIN: HLA class II histocompatibility antigen, DP alpha 1 chain [K06752]
IKBKB (121012848): inhibitor of nuclear factor kappa-B kinase subunit beta isoform X1 [K07209; EC 2.7.11.10]
IKBKG (121025049): NF-kappa-B essential modulator isoform X1 [K07210]
CIITA (121019522): LOW QUALITY PROTEIN: MHC class II transactivator [K08060; EC 2.7.11.1]
CYCS (121028606): cytochrome c [K08738]
121030343: cytochrome c [K08738]
121034013: cytochrome c [K08738]
121034919: cytochrome c [K08738]
PPIF (121036853): peptidyl-prolyl cis-trans isomerase F, mitochondrial isoform X1 [K09565; EC 5.2.1.8]
121026443: toll-like receptor 2 [K10159]
121026463: toll-like receptor 2 [K10159]
TLR4 (121034896): toll-like receptor 4 isoform X1 [K10160]
JAK1 (121027253): tyrosine-protein kinase JAK1 [K11217; EC 2.7.10.2]
TYK2 (121013973): non-receptor tyrosine-protein kinase TYK2 [K11219; EC 2.7.10.2]
STAT1 (121030838): signal transducer and activator of transcription 1-alpha/beta [K11220]
LDLR (121013997): low-density lipoprotein receptor isoform X1 [K12473]
NOS2 (121017178): nitric oxide synthase, inducible isoform X1 [K13241; EC 1.14.13.39]
TGFB1 (121018482): transforming growth factor beta-1 proprotein isoform X1 [K13375]
TGFB2 (121020862): transforming growth factor beta-2 proprotein isoform X1 [K13376]
TGFB3 (121032078): transforming growth factor beta-3 proprotein isoform X1 [K13377]
IRGM (121016631): immunity-related GTPase family M protein [K14139; EC 3.6.5.-]
121020751: baculoviral IAP repeat-containing protein 2/3 [K16060]
BIRC2 (121020801): baculoviral IAP repeat-containing protein 2 [K16060]
BIRC7 (121020092): baculoviral IAP repeat-containing protein 7/8 [K16061]
PIK3CG (121028875): phosphatidylinositol 4,5-bisphosphate 3-kinase catalytic subunit gamma isoform isoform X1 [K21289; EC 2.7.1.153]
PIK3R5 (121015920): phosphoinositide 3-kinase regulatory subunit 5 isoform X1 [K21290]
PIK3R6 (121015922): phosphoinositide 3-kinase regulatory subunit 6 isoform X1 [K21290]
